cyanate degradation

Organism: Phaseolus vulgaris
Source: CommonbeanCyc enzyme list, placed on PMN pathways by enzyme name (computationally predicted pathway/genome database)

Reactions in order:
1. carbamate + 2 H+ => CO2 + ammonium (EC 4.2.1.104; RXN0-5222; spontaneous)
   follows step 3
2. CO2 + H2O <=> hydrogen carbonate + H+ (EC 4.2.1.1; RXN0-5224)
   enzyme: carbonic anhydrase, encoded by Phvul.005G133000, Phvul.007G151300, Phvul.002G071200, Phvul.007G152600, Phvul.004G013500, Phvul.010G069300, Phvul.001G180900, Phvul.005G133400, Phvul.001G129100, Phvul.003G060400, Phvul.009G178900, Phvul.008G181400, Phvul.011G081900, Phvul.006G202600, Phvul.007G151500
3. cyanate + hydrogen carbonate + H+ => carbamate + CO2 (EC 4.2.1.104; R524-RXN)
   enzyme: cyanase, encoded by Phvul.007G275000

Genes (16): Phvul.005G133000, Phvul.007G151300, Phvul.002G071200, Phvul.007G152600, Phvul.004G013500, Phvul.010G069300, Phvul.001G180900, Phvul.005G133400, Phvul.001G129100, Phvul.003G060400, Phvul.009G178900, Phvul.008G181400, Phvul.011G081900, Phvul.006G202600, Phvul.007G151500, Phvul.007G275000

Identifier: CYANCAT-PWY
Synonyms: cyanate catabolism
Pathway class: Detoxification; Nitrogen Compound Metabolism
Evidence in the reference record: experimental

Summary (from the reference record of this pathway):
General background: The catabolic activities involved in the degradation of cyanate in plants correspond to the outlined pathway in microorganisms [PMID 12232176]. The first enzyme, catalyzing the hydratation of cyanate to form the intermediate carbamate and final products ammonia and carbon dioxide (former EC 4.3.99.1 has been changed to the present EC 4.2.1.104) has not yet been identified in Arabidopsis. The second step catalyzed by carbonic anhydrase (syn. carbonate dehydratase - EC 4.2.1.1) comprises the reversible hydration of CO2 to bicarbonate, a reaction underlying many diverse physiological processes [PMID 8673298]. About the pathway: Carbonic anhydrases (CA's) in plants are divided into three groups, α-CA, β-CA and γ-CA. Carbon anhydrases are zinc metalloenzymes representing one of the most abundant soluble proteins in leaves of higher plants. Although identified in the three domains of life: archaea, bacteria and plants, underlining their vital metabolic importance, none of the carbonic anhydrases have been characterized in plants on a biochemical basis. However, their various functions exceeding the mere detoxification of cyanate has been the late focus in research elucidating the catalytic function [PMID 12147257] and role of CA's in plant metabolism. To date eight α-CAs, six β-CAs [PMID 17407539] and three γ-CAs (plus two γ-CA like proteins) [PMID 15604675] [PMID 16407270] have been identified in Arabidopsis thaliana. The familie of β-CA, restricted to plants and other eucaryotes [PMID 8673298] has been found to be involved in maintaining the supply of CO2 for Rubisco in the chloroplast [PMID 1463847] [PMID 8029363] or as a cytosolic enzyme catalyzing bicarbonate synthesis to feed the PEP carboxylase [PMID 7520589]. Β-carbonic anhydrases are targeted toward chloroplast (βCA1, βCA5), cytosol (β-CA2, β-CA3), plasma membrane (β-CA4) and mitochondria (β-CA6). This targeting and specific induced expression of those genes indicates that β-CA's play particular roles in the various compartments, tissues and organs of plants [PMID 17407539]. The γ-CA's, including the γ-CA like proteins have been demonstrated to be part of the complex of mitochondrial complex I [PMID 15821992] forming one out of three subcomplexes, i.e. the spherical extra matrix domain [PMID 16407270].
